CDP-diacylglycerol biosynthesis in Cryobacterium suzukii

Class: Phospholipid metabolism. Proteins placed by automatic annotation (unreviewed entries).

Sub-pathway: CDP-diacylglycerol from sn-glycerol 3-phosphate
Step 3 of 3: phosphatidate cytidylyltransferase (EC 2.7.7.41). Genes: E3T39_01615 (A0A4R9AIU7)
  a 1,2-diacyl-sn-glycero-3-phosphate + CTP + H(+) = a CDP-1,2-diacyl-sn-glycerol + diphosphate [RHEA:16229]
